AGORA2 Ureaplasma urealyticum serovar 5 str ATCC 27817: Pyrimidine synthesis
Organism: Ureaplasma urealyticum serovar 5 str ATCC 27817
5 reactions and 8 genes.

1. CTP Synthase (Glutamine), EC 6.3.4.2
   ATP + L-glutamine + H2O + UTP -> ADP + CTP + L-glutamate + 2 H+ + phosphate  (cytosol)
   Genes: 518603.4.528_19.peg

2. Uridine Kinase (ATP:Uridine), EC 2.7.1.213, 2.7.1.48
   ATP + Uridine -> ADP + H+ + UMP  (cytosol)
   Genes: UUR5_RS03255 or WP_004026048.1

3. uridine kinase (GTP:Uridine), EC 2.7.1.48
   GTP + Uridine -> GDP + H+ + UMP  (cytosol)
   Genes: WP_004026048.1 or UUR5_RS03255

4. uridine kinase (ITP:Uridine), EC 2.7.1.48
   ITP(3-) + Uridine -> H+ + IDP(3-) + UMP  (cytosol)
   Genes: UUR5_RS03255 or WP_004026048.1

5. yUMP synthetase, EC 4.2.1.70
   alpha-D-Ribose 5-phosphate + uracil <-> H2O + Pseudouridine 5-phosphate  (cytosol)
   Genes: (UUR5_RS03000 and (UUR5_RS01310 or WP_004026154.1)) or unknown genes and UUR5_RS00735 and UUR5_RS03455)

Genes: 518603.4.528_19.peg, UUR5_RS03255, WP_004026048.1, UUR5_RS03000, UUR5_RS01310, WP_004026154.1, UUR5_RS00735, UUR5_RS03455